# Protein modification > lipidation > glycophosphatidylinositol (GPI) anchor addition > GPI pre-assembly > mannosyltransferase-I complex > stabilizing component PIG-X

Organism: Fragaria vesca
Source: MapMan bin assignment (PLAZA 5.0)

Genes assigned to this bin (1):
- FvH4_5g22760

Identifier: 18.3.4.1.3.2
Parent bin: Protein modification > lipidation > glycophosphatidylinositol (GPI) anchor addition > GPI pre-assembly > mannosyltransferase-I complex
